Organism: Solanum tuberosum
Source: MapMan bin assignment (Mercator4 v7, UniTato)

Genes assigned to this bin (2):
- Soltu.DM.06G030080
- Soltu.DM.11G021040

MapMan bin: Protein biosynthesis > ribosome biogenesis > large ribosomal subunit (LSU) > LSU processome > pre-60S ribosomal subunit nuclear assembly > assembly factor *(NOP15)
Identifier: 17.1.2.2.1.9
Parent bin: Protein biosynthesis > ribosome biogenesis > large ribosomal subunit (LSU) > LSU processome > pre-60S ribosomal subunit nuclear assembly
